# Atrazine degradation - Lacunisphaera limnophila
KEGG pathway obg00791
Organism: Lacunisphaera limnophila (Prokaryotes > Bacteria > Verrucomicrobiota > Lacunisphaera)
Genes are placed on KEGG's reference pathway by orthology. The organism may not use every step.
Class: Metabolism > Xenobiotics biodegradation and metabolism

Reactions
  Urea => CO2. Urea + H2O <=> CO2 + 2 Ammonia (R00131, EC 3.5.1.5). Catalysed by urease subunit alpha: ureC (Verru16b_02335); urease subunit beta: ureB (Verru16b_02334); urease subunit gamma: ureA (Verru16b_02333).
  Urea => HCO3-. Urea + 2 H2O <=> HCO3- + 2 Ammonia (R13420, EC 3.5.1.5). Catalysed by urease subunit alpha: ureC; urease subunit beta: ureB; urease subunit gamma: ureA.
  1-Carboxybiuret => Urea-1,3-dicarboxylate. 1-Carboxybiuret + H2O <=> Urea-1,3-dicarboxylate + Ammonia (R12333, EC 3.5.1.131). Catalysed by 1-carboxybiuret hydrolase: atzE (Verru16b_02869).
